Organism: Methylophilus medardicus. Proteins placed by automatic annotation (unreviewed entries).

Member: phosphatidylglycerol--prolipoprotein diacylglyceryl transferase (EC 2.5.1.145). Genes: lgt (FIU01_01985, A0A5B8CQ89)
  L-cysteinyl-[prolipoprotein] + a 1,2-diacyl-sn-glycero-3-phospho-(1'-sn-glycerol) = an S-1,2-diacyl-sn-glyceryl-L-cysteinyl-[prolipoprotein] + sn-glycerol 1-phosphate + H(+) [RHEA:56712]

Pathway: lipoprotein biosynthesis (diacylglyceryl transfer) (protein modification) in Methylophilus medardicus.
